UMP biosynthesis via salvage pathway in Photorhabdus temperata J3

Class: Pyrimidine metabolism. Proteins placed by automatic annotation (unreviewed entries).

Sub-pathway: UMP from uridine
Step 1 of 1: uridine/cytidine kinase (EC 2.7.1.48). Genes: udk (O185_06980, U7R1A1)
  cytidine + ATP = CMP + ADP + H(+) [RHEA:24674]
  uridine + ATP = UMP + ADP + H(+) [RHEA:16825]

Sub-pathway: uracil from uridine (phosphorylase route)
Step 1 of 1: uridine phosphorylase (EC 2.4.2.3); pyrimidine-nucleoside phosphorylase (EC 2.4.2.2). Genes: O185_10640 (U7QYG6)
  uridine + phosphate = alpha-D-ribose 1-phosphate + uracil [RHEA:24388]

Sub-pathway: UMP from uracil
Step 1 of 1: uracil phosphoribosyltransferase (EC 2.4.2.9). Genes: upp (O185_11930, U7R0E5)
  UMP + diphosphate = 5-phospho-alpha-D-ribose 1-diphosphate + uracil [RHEA:13017]
